Mismatch repair - Comamonas sediminis
KEGG pathway csen03430
Organism: Comamonas sediminis (Prokaryotes > Bacteria > Betaproteobacteria > Comamonas)
Genes are placed on KEGG's reference pathway by orthology. The organism may not use every step.
Class: Genetic Information Processing > Replication and repair

[Genes]
* mutS (ACQYWY_23035): (GenBank) DNA mismatch repair protein MutS [K03555]
* mutL (ACQYWY_23100): (GenBank) DNA mismatch repair endonuclease MutL [K03572]
* ACQYWY_10360: UvrD-helicase domain-containing protein [K03657; EC 5.6.2.4]
* sbcB (ACQYWY_04195): (GenBank) exodeoxyribonuclease I [K01141; EC 3.1.11.1]
* xseA (ACQYWY_02340): (GenBank) exodeoxyribonuclease VII large subunit [K03601; EC 3.1.11.6]
* ACQYWY_07810: exodeoxyribonuclease VII small subunit [K03602; EC 3.1.11.6]
* recJ (ACQYWY_09350): (GenBank) single-stranded-DNA-specific exonuclease RecJ [K07462; EC 3.1.-.-]
* ssb (ACQYWY_07705): (GenBank) single-stranded DNA-binding protein [K03111]
* ssb (ACQYWY_17440): (GenBank) single-stranded DNA-binding protein [K03111]
* ssb (ACQYWY_21645): (GenBank) single-stranded DNA-binding protein [K03111]
* dnaE (ACQYWY_04215): (GenBank) DNA polymerase III subunit alpha [K02337; EC 2.7.7.7]
* dnaN (ACQYWY_16650): (GenBank) DNA polymerase III subunit beta [K02338; EC 2.7.7.7]
* dnaX (ACQYWY_02585): (GenBank) DNA polymerase III subunit gamma/tau [K02343; EC 2.7.7.7]
* holA (ACQYWY_13765): (GenBank) DNA polymerase III subunit delta [K02340; EC 2.7.7.7]
* ACQYWY_05240: DNA polymerase III subunit delta' [K02341; EC 2.7.7.7]
* dnaQ (ACQYWY_04375): (GenBank) DNA polymerase III subunit epsilon [K02342; EC 2.7.7.7]
* ACQYWY_07010: 3'-5' exonuclease [K02342; EC 2.7.7.7]
* ACQYWY_22290: 3'-5' exonuclease [K02342; EC 2.7.7.7]
* ACQYWY_04260: DNA polymerase III subunit chi [K02339; EC 2.7.7.7]
* ligA (ACQYWY_03705): (GenBank) NAD-dependent DNA ligase LigA [K01972; EC 6.5.1.2]
* ACQYWY_20405: DNA adenine methylase [K06223; EC 2.1.1.72]
